Organism: Brevibacillus nitrificans. Proteins placed by automatic annotation (unreviewed entries).

Sub-pathway: GMP from XMP (L-Gln route)
Step 1 of 1: GMP synthase (glutamine-hydrolyzing) (EC 6.3.5.2). Genes: guaA (EDM59_29320, A0A3M8CSQ5)
  XMP + L-glutamine + ATP + H2O = GMP + L-glutamate + AMP + diphosphate + 2 H(+) [RHEA:11680]

Pathway: GMP biosynthesis (purine metabolism) in Brevibacillus nitrificans.
